Organism: Pilimelia terevasa. Proteins placed by automatic annotation (unreviewed entries).

Sub-pathway: 4-amino-2-methyl-5-diphosphomethylpyrimidine from 5-amino-1-(5-phospho-D-ribosyl)imidazole
Step 2 of 3: hydroxymethylpyrimidine kinase (EC 2.7.1.49); phosphooxymethylpyrimidine kinase (EC 2.7.4.7). Genes: GCM10010124_03170 (A0A8J3BJR2)
  4-amino-5-hydroxymethyl-2-methylpyrimidine + ATP = 4-amino-2-methyl-5-(phosphooxymethyl)pyrimidine + ADP + H(+) [RHEA:23096]
  4-amino-2-methyl-5-(phosphooxymethyl)pyrimidine + ATP = 4-amino-2-methyl-5-(diphosphooxymethyl)pyrimidine + ADP [RHEA:19893]

Sub-pathway: thiamine phosphate from 4-amino-2-methyl-5-diphosphomethylpyrimidine and 4-methyl-5-(2-phosphoethyl)-thiazole
Step 1 of 1: thiamine phosphate synthase (EC 2.5.1.3). Genes: thiE (GCM10010124_03120, A0A8J3BIP4)
  2-[(2R,5Z)-2-carboxy-4-methylthiazol-5(2H)-ylidene]ethyl phosphate + 4-amino-2-methyl-5-(diphosphooxymethyl)pyrimidine + 2 H(+) = thiamine phosphate + CO2 + diphosphate [RHEA:47844]
  2-(2-carboxy-4-methylthiazol-5-yl)ethyl phosphate + 4-amino-2-methyl-5-(diphosphooxymethyl)pyrimidine + 2 H(+) = thiamine phosphate + CO2 + diphosphate [RHEA:47848]
  4-methyl-5-(2-phosphooxyethyl)-thiazole + 4-amino-2-methyl-5-(diphosphooxymethyl)pyrimidine + H(+) = thiamine phosphate + diphosphate [RHEA:22328]

Sub-pathway: thiamine diphosphate from thiamine phosphate
Step 1 of 1: thiamine-phosphate kinase (EC 2.7.4.16). Genes: thiL (GCM10010124_21270, A0A8J3FJA9)
  thiamine phosphate + ATP = thiamine diphosphate + ADP [RHEA:15913]

Not placed at a step:
Member: glycine oxidase (EC 1.4.3.19). Genes: GCM10010124_03130 (A0A8J3FFR4)
  glycine + O2 + H2O = glyoxylate + H2O2 + NH4(+) [RHEA:11532]
Member: phosphomethylpyrimidine synthase (EC 4.1.99.17). Genes: thiC (GCM10010124_03180, A0A8J3BDK3)
  5-amino-1-(5-phospho-beta-D-ribosyl)imidazole + S-adenosyl-L-methionine = 4-amino-2-methyl-5-(phosphooxymethyl)pyrimidine + CO + 5'-deoxyadenosine + formate + L-methionine + 3 H(+) [RHEA:24840]
Member: thiazole synthase (EC 2.8.1.10). Genes: thiG (GCM10010124_03150, A0A8J3FE34)
  [ThiS sulfur-carrier protein]-C-terminal-Gly-aminoethanethioate + 2-iminoacetate + 1-deoxy-D-xylulose 5-phosphate = [ThiS sulfur-carrier protein]-C-terminal Gly-Gly + 2-[(2R,5Z)-2-carboxy-4-methylthiazol-5(2H)-ylidene]ethyl phosphate + 2 H2O + H(+) [RHEA:26297]

Pathway: thiamine diphosphate biosynthesis (cofactor biosynthesis) in Pilimelia terevasa.
